L-homocysteine biosynthesis in Arenibacter palladensis

Class: Amino-acid biosynthesis. Proteins placed by automatic annotation (unreviewed entries).

Sub-pathway: L-homocysteine from S-adenosyl-L-homocysteine
Step 1 of 1: adenosylhomocysteinase (EC 3.13.2.1). Genes: ahcY (SAMN03080594_101891, A0A1M4V987)
  S-adenosyl-L-homocysteine + H2O = L-homocysteine + adenosine [RHEA:21708]
